O-Antigen nucleotide sugar biosynthesis - Halyomorpha halys (brown marmorated stink bug)
KEGG pathway hhal00541
Organism: Halyomorpha halys (brown marmorated stink bug) (Eukaryotes > Animals > Insects > other Insecta)
Genes are placed on KEGG's reference pathway by orthology. The organism may not use every step.
Class: Metabolism > Glycan biosynthesis and metabolism

[GDP-L-Fuc biosynthesis, GDP-Man => GDP-L-Fuc (module M01016, complete in this genome)]
1. GDP-mannose => GDP-4-dehydro-6-deoxy-D-mannose. GDP-mannose <=> GDP-4-dehydro-6-deoxy-D-mannose + H2O (R00888, EC 4.2.1.47). Catalysed by GDPmannose 4,6-dehydratase: Gmd (106688064).
2. GDP-4-dehydro-6-deoxy-D-mannose => GDP-L-fucose. GDP-L-fucose + NADP+ <=> GDP-4-dehydro-6-deoxy-D-mannose + NADPH + H+ (R05692, EC 1.1.1.271). Catalysed by GDP-L-fucose synthase: Gmer (106692767).

[Further reactions]
UDP-glucose => UDP-glucuronate. UDP-glucose + H2O + 2 NAD+ <=> UDP-glucuronate + 2 NADH + 2 H+ (R00286, EC 1.1.1.22). Catalysed by UDPglucose 6-dehydrogenase: sgl (106677806).
N-Acetyl-D-mannosamine 6-phosphate <=> N-Acetylneuraminate 9-phosphate. N-Acetylneuraminate 9-phosphate + Orthophosphate <=> N-Acetyl-D-mannosamine 6-phosphate + Phosphoenolpyruvate + H2O (R04435, EC 2.5.1.56, 2.5.1.57). Catalysed by sialic acid synthase: NANS (106681070).
N-Acetylneuraminate <=> CMP-N-acetylneuraminate. CTP + N-Acetylneuraminate <=> Diphosphate + CMP-N-acetylneuraminate (R01117, EC 2.7.7.43). Catalysed by N-acylneuraminate/3-deoxy-D-glycero-D-galacto-nononate cytidylyltransferase: Csas (106687600).
D-Mannose 6-phosphate => 3-Deoxy-D-glycero-D-galacto-non-2-ulopyranosonate 9-phosphate. Phosphoenolpyruvate + D-Mannose 6-phosphate + H2O <=> 3-Deoxy-D-glycero-D-galacto-non-2-ulopyranosonate 9-phosphate + Orthophosphate (R11439, EC 2.5.1.132). Catalysed by sialic acid synthase: NANS.
3-Deoxy-D-glycero-D-galacto-non-2-ulopyranosonate => CMP-3-deoxy-D-glycero-D-galacto-non-2-ulopyranosonate. CTP + 3-Deoxy-D-glycero-D-galacto-non-2-ulopyranosonate <=> Diphosphate + CMP-3-deoxy-D-glycero-D-galacto-non-2-ulopyranosonate (R11441, EC 2.7.7.92). Catalysed by N-acylneuraminate/3-deoxy-D-glycero-D-galacto-nononate cytidylyltransferase: Csas.
D-Mannose 1-phosphate <=> GDP-mannose. GTP + D-Mannose 1-phosphate <=> Diphosphate + GDP-mannose (R00885, EC 2.7.7.13). Catalysed by mannose-1-phosphate guanylyltransferase: Gmppb (106682719), Gmppa (106685202).
N-Glycoloyl-neuraminate <=> CMP-N-glycoloylneuraminate. CTP + N-Glycoloyl-neuraminate <=> Diphosphate + CMP-N-glycoloylneuraminate (R04215, EC 2.7.7.43). Catalysed by N-acylneuraminate/3-deoxy-D-glycero-D-galacto-nononate cytidylyltransferase: Csas.
Ferricytochrome b5 => Ferrocytochrome b5. NADH + 2 Ferricytochrome b5 <=> NAD+ + 2 Ferrocytochrome b5 + H+ (R00100, EC 1.6.2.2). Catalysed by cytochrome-b5 reductase: 106682809, 106683893, 106688624.
N-Acetylneuraminate => N-Acetyl-D-mannosamine. N-Acetylneuraminate <=> N-Acetyl-D-mannosamine + Pyruvate (R01811, EC 4.1.3.3). Catalysed by N-acetylneuraminate lyase: 106692493.
D-Glucose 1-phosphate <=> UDP-glucose. UTP + D-Glucose 1-phosphate <=> Diphosphate + UDP-glucose (R00289, EC 2.7.7.9). Catalysed by UTP--glucose-1-phosphate uridylyltransferase: UGP (106684659).
N-Acetyl-alpha-D-glucosamine 1-phosphate => UDP-N-acetyl-alpha-D-glucosamine. UTP + N-Acetyl-alpha-D-glucosamine 1-phosphate <=> Diphosphate + UDP-N-acetyl-alpha-D-glucosamine (R00416, EC 2.7.7.23). Catalysed by UDP-N-acetylglucosamine/UDP-N-acetylgalactosamine diphosphorylase: mmy (106689008).

[Modules complete in this genome]
GDP-L-Fuc biosynthesis, GDP-Man => GDP-L-Fuc (M01016)
